Pathway: Alanine, aspartate and glutamate metabolism - Cellulophaga omnivescoria
KEGG pathway comn00250
Organism: Cellulophaga omnivescoria (Prokaryotes > Bacteria > Bacteroidota > Cellulophaga)
Projected from a reference pathway through KEGG orthologs, so not all of it need apply to this organism.
Class: Metabolism > Amino acid metabolism

[Reactions]
  Succinate semialdehyde => Succinate. Succinate semialdehyde + NAD+ + H2O <=> Succinate + NADH + H+ (R00713, EC 1.2.1.16). Catalysed by succinate-semialdehyde dehydrogenase / glutarate-semialdehyde dehydrogenase: PBN93_07730, PBN93_12420, PBN93_08940.
  Succinate semialdehyde => Succinate. Succinate semialdehyde + NADP+ + H2O <=> Succinate + NADPH + H+ (R00714, EC 1.2.1.16, 1.2.1.79). Catalysed by succinate-semialdehyde dehydrogenase / glutarate-semialdehyde dehydrogenase: PBN93_07730, PBN93_12420, PBN93_08940.
  L-Glutamate <=> Ammonia + 2-Oxoglutarate. L-Glutamate + NAD+ + H2O <=> 2-Oxoglutarate + Ammonia + NADH + H+ (R00243, EC 1.4.1.3). Catalysed by glutamate dehydrogenase (NAD(P)+): PBN93_05700.
  L-Glutamate <=> Ammonia + 2-Oxoglutarate. L-Glutamate + NADP+ + H2O <=> 2-Oxoglutarate + Ammonia + NADPH + H+ (R00248, EC 1.4.1.13, 1.4.1.3, 1.4.1.4). Catalysed by glutamate dehydrogenase (NAD(P)+): PBN93_05700; glutamate dehydrogenase (NADP+): gdhA (PBN93_05260); glutamate synthase (NADPH) large chain: gltB (PBN93_10115); glutamate synthase (NADPH) small chain: PBN93_10110.
  L-Glutamine + 2-Oxoglutarate => L-Glutamate. 2 L-Glutamate + NADP+ <=> L-Glutamine + 2-Oxoglutarate + NADPH + H+ (R00114, EC 1.4.1.13). Catalysed by glutamate synthase (NADPH) large chain: gltB; glutamate synthase (NADPH) small chain: PBN93_10110.
  L-Glutamate => L-Glutamine. ATP + L-Glutamate + Ammonia <=> ADP + Orthophosphate + L-Glutamine (R00253, EC 6.3.1.2). Catalysed by glutamine synthetase: PBN93_01575, PBN93_01580.
  L-Glutamine => Ammonia + L-Glutamate. L-Glutamine + H2O <=> L-Glutamate + Ammonia (R00256, EC 3.5.1.2, 6.3.5.5). Catalysed by glutaminase: PBN93_01430; carbamoyl-phosphate synthase large subunit: carB (PBN93_00800), PBN93_13100; carbamoyl-phosphate synthase small subunit: carA (PBN93_10780).
  L-Glutamine => Carbamoyl phosphate. 2 ATP + L-Glutamine + HCO3- + H2O <=> 2 ADP + Orthophosphate + L-Glutamate + Carbamoyl phosphate (R00575, EC 6.3.5.5). Catalysed by carbamoyl-phosphate synthase large subunit: carB, PBN93_13100; carbamoyl-phosphate synthase small subunit: carA.
  2-Oxoglutaramate => 2-Oxoglutarate. 2-Oxoglutaramate + H2O <=> 2-Oxoglutarate + Ammonia (R00269, EC 3.5.1.3). Catalysed by omega-amidase: PBN93_05390.
  L-Glutamine => D-Glucosamine 6-phosphate. L-Glutamine + D-Fructose 6-phosphate <=> L-Glutamate + D-Glucosamine 6-phosphate (R00768, EC 2.6.1.16). Catalysed by glutamine---fructose-6-phosphate transaminase (isomerizing): glmS (PBN93_05165).
  L-Glutamine => 5-Phosphoribosylamine. 5-Phosphoribosylamine + Diphosphate + L-Glutamate <=> L-Glutamine + 5-Phospho-alpha-D-ribose 1-diphosphate + H2O (R01072, EC 2.4.2.14). Catalysed by amidophosphoribosyltransferase: PBN93_06100.
  (S)-1-Pyrroline-5-carboxylate <=> L-Glutamate. (S)-1-Pyrroline-5-carboxylate + NAD+ + 2 H2O <=> L-Glutamate + NADH + H+ (R00707, EC 1.2.1.88). Catalysed by 1-pyrroline-5-carboxylate dehydrogenase: pruA (PBN93_03185).
  (S)-1-Pyrroline-5-carboxylate <=> L-Glutamate. (S)-1-Pyrroline-5-carboxylate + NADP+ + 2 H2O <=> L-Glutamate + NADPH + H+ (R00708, EC 1.2.1.88). Catalysed by 1-pyrroline-5-carboxylate dehydrogenase: pruA.
  Pyruvate => L-Alanine. L-Alanine + NAD+ + H2O <=> Pyruvate + Ammonia + NADH + H+ (R00396, EC 1.4.1.1). Catalysed by alanine dehydrogenase: ald (PBN93_04520), PBN93_14890.
  2-Oxosuccinamate => Oxaloacetate. 2-Oxosuccinamate + H2O <=> Oxaloacetate + Ammonia (R00348, EC 3.5.1.3). Catalysed by omega-amidase: PBN93_05390.
  L-Aspartate <=> Oxaloacetate. L-Aspartate + 2-Oxoglutarate <=> Oxaloacetate + L-Glutamate (R00355, EC 2.6.1.1). Catalysed by aspartate aminotransferase: PBN93_02920, PBN93_03200.
  L-Asparagine => L-Aspartate. L-Asparagine + H2O <=> L-Aspartate + Ammonia (R00485, EC 3.5.1.1). Catalysed by L-asparaginase: PBN93_09035.
  L-Aspartate <=> D-Aspartate (R00491, EC 5.1.1.13). Catalysed by aspartate racemase: PBN93_01905.
  L-Aspartate <=> L-Asparagine. ATP + L-Aspartate + L-Glutamine + H2O <=> AMP + Diphosphate + L-Asparagine + L-Glutamate (R00578, EC 6.3.5.4). Catalysed by asparagine synthase (glutamine-hydrolysing): asnB (PBN93_11395), asnB (PBN93_13135).
  L-Aspartate => N6-(1,2-Dicarboxyethyl)-AMP. GTP + IMP + L-Aspartate <=> GDP + Orthophosphate + N6-(1,2-Dicarboxyethyl)-AMP (R01135, EC 6.3.4.4). Catalysed by adenylosuccinate synthase: PBN93_01380.
  N6-(1,2-Dicarboxyethyl)-AMP => Fumarate. N6-(1,2-Dicarboxyethyl)-AMP <=> Fumarate + AMP (R01083, EC 4.3.2.2). Catalysed by adenylosuccinate lyase: purB (PBN93_00705).
  L-Aspartate => N-Carbamoyl-L-aspartate. Carbamoyl phosphate + L-Aspartate <=> Orthophosphate + N-Carbamoyl-L-aspartate (R01397, EC 2.1.3.2). Catalysed by aspartate carbamoyltransferase catalytic subunit: PBN93_00860.
  L-Aspartate => N-(L-Arginino)succinate. ATP + L-Citrulline + L-Aspartate <=> AMP + Diphosphate + N-(L-Arginino)succinate (R01954, EC 6.3.4.5). Catalysed by argininosuccinate synthase: PBN93_04095.
  N-(L-Arginino)succinate => Fumarate. N-(L-Arginino)succinate <=> Fumarate + L-Arginine (R01086, EC 4.3.2.1). Catalysed by argininosuccinate lyase: argH (PBN93_04130).

[Compounds on the reference map, across all species]
Ammonia; Pyruvate; L-Glutamate; 2-Oxoglutarate; Oxaloacetate; L-Alanine; Succinate; L-Aspartate; L-Glutamine; Fumarate; L-Asparagine; Citrate; Carbamoyl phosphate; Succinate semialdehyde; 4-Aminobutanoate; D-Glucosamine 6-phosphate; D-Aspartate; N-Carbamoyl-L-aspartate; 2-Oxoglutaramate; N-Acetyl-L-aspartate; 2-Oxosuccinamate; 5-Phosphoribosylamine; N-(L-Arginino)succinate; N6-(1,2-Dicarboxyethyl)-AMP; (S)-1-Pyrroline-5-carboxylate; N-Acetylaspartylglutamate; beta-Citryl-L-glutamate; N-Acetylaspartylglutamylglutamate

[Related pathways]
  Glycolysis / Gluconeogenesis; Citrate cycle (TCA cycle); Arginine biosynthesis; Purine metabolism; Pyrimidine metabolism; Glycine, serine and threonine metabolism; Monobactam biosynthesis; Lysine biosynthesis; Arginine and proline metabolism; Histidine metabolism; beta-Alanine metabolism; Cyanoamino acid metabolism; D-Amino acid metabolism; Glutathione metabolism; Amino sugar and nucleotide sugar metabolism; Pyruvate metabolism; Glyoxylate and dicarboxylate metabolism; Butanoate metabolism; C5-Branched dibasic acid metabolism; Nicotinate and nicotinamide metabolism; Pantothenate and CoA biosynthesis; Porphyrin metabolism; Nitrogen metabolism
